Siroheme biosynthesis in Tepidamorphus gemmatus

Class: Porphyrin-containing compound metabolism. Proteins placed by automatic annotation (unreviewed entries).

Sub-pathway: sirohydrochlorin from precorrin-2
Step 1 of 1: precorrin-2 dehydrogenase (EC 1.3.1.76). Genes: EDC22_11125 (A0A4R3M0D7)
  precorrin-2 + NAD(+) = sirohydrochlorin + NADH + 2 H(+) [RHEA:15613]

Not placed at a step:
Other members. Genes: EDC22_101434 (A0A4R3MNE4)
